A KEGG organism pathway
Organism: Thalassomonas viridans (Prokaryotes > Bacteria > other Gammaproteobacteria > Thalassomonas)
Genes are placed on KEGG's reference pathway by orthology. The organism may not use every step.

## Genes
* SG34_029320: peptidase M4 family protein [K08604; EC 3.4.24.25]
* SG34_029325: M4 family metallopeptidase [K08604; EC 3.4.24.25]
* SG34_032645: M4 family metallopeptidase [K08604; EC 3.4.24.25]

This pathway is Vibrio cholerae infection - Thalassomonas viridans.
KEGG pathway tvd05110
Class: Human Diseases > Infectious disease: bacterial
